Amino acid metabolism > biosynthesis > pyruvate family > pyruvate-derived amino acids > acetolactate synthase complex
Coffea canephora, MapMan bin assignment (PLAZA 5.0)

Identifier: 4.1.3.2.1
Parent bin: Amino acid metabolism > biosynthesis > pyruvate family > pyruvate-derived amino acids
Child terms with annotated genes: Amino acid metabolism > biosynthesis > pyruvate family > pyruvate-derived amino acids > acetolactate synthase complex > catalytic subunit (1); Amino acid metabolism > biosynthesis > pyruvate family > pyruvate-derived amino acids > acetolactate synthase complex > regulatory subunit (2)

Amino acid metabolism > biosynthesis > pyruvate family > pyruvate-derived amino acids > acetolactate synthase complex > catalytic subunit (1):
- Cc10_g00510

Amino acid metabolism > biosynthesis > pyruvate family > pyruvate-derived amino acids > acetolactate synthase complex > regulatory subunit (2):
- Cc03_g15310
- Cc09_g04290
